L-lysine biosynthesis via DAP pathway in Paranoxybacillus vitaminiphilus

Class: Amino-acid biosynthesis. Proteins placed by automatic annotation (unreviewed entries).

Sub-pathway: (S)-tetrahydrodipicolinate from L-aspartate
Step 1 of 4: aspartate kinase (EC 2.7.2.4). Genes: B0I26_10517 (A0A327YJ87), B0I26_103291 (A0A327YLP9), B0I26_101386 (A0A327YUM2)
  L-aspartate + ATP = 4-phospho-L-aspartate + ADP [RHEA:23776]
Step 2 of 4: aspartate-semialdehyde dehydrogenase (EC 1.2.1.11). Genes: asd (B0I26_101385, A0A327YQK1)
  L-aspartate 4-semialdehyde + phosphate + NADP(+) = 4-phospho-L-aspartate + NADPH + H(+) [RHEA:24284]
Step 3 of 4: 4-hydroxy-tetrahydrodipicolinate synthase (EC 4.3.3.7). Genes: dapA (B0I26_101387, A0A327YSV5)
  L-aspartate 4-semialdehyde + pyruvate = (2S,4S)-4-hydroxy-2,3,4,5-tetrahydrodipicolinate + H2O + H(+) [RHEA:34171]
Step 4 of 4: 4-hydroxy-tetrahydrodipicolinate reductase (EC 1.17.1.8). Genes: dapB (B0I26_102127, A0A327YMG1)
  (S)-2,3,4,5-tetrahydrodipicolinate + NADP(+) + H2O = (2S,4S)-4-hydroxy-2,3,4,5-tetrahydrodipicolinate + NADPH + H(+) [RHEA:35331]
  (S)-2,3,4,5-tetrahydrodipicolinate + NAD(+) + H2O = (2S,4S)-4-hydroxy-2,3,4,5-tetrahydrodipicolinate + NADH + H(+) [RHEA:35323]

Sub-pathway: LL-2,6-diaminopimelate from (S)-tetrahydrodipicolinate (acetylase route)
Step 1 of 3: tetrahydrodipicolinate N-acetyltransferase (EC 2.3.1.89). Genes: dapH (B0I26_101141, A0A327YSY1)
  (S)-2,3,4,5-tetrahydrodipicolinate + acetyl-CoA + H2O = L-2-acetamido-6-oxoheptanedioate + CoA [RHEA:13085]
Step 3 of 3: N-acetyldiaminopimelate deacetylase (EC 3.5.1.47). Genes: B0I26_101142 (A0A327YQ96)
  N-acetyl-(2S,6S)-2,6-diaminopimelate + H2O = (2S,6S)-2,6-diaminopimelate + acetate [RHEA:20405]

Sub-pathway: DL-2,6-diaminopimelate from LL-2,6-diaminopimelate
Step 1 of 1: diaminopimelate epimerase (EC 5.1.1.7). Genes: dapF (B0I26_10979, A0A327YC57)
  (2S,6S)-2,6-diaminopimelate = meso-2,6-diaminopimelate [RHEA:15393]

Sub-pathway: L-lysine from DL-2,6-diaminopimelate
Step 1 of 1: diaminopimelate decarboxylase (EC 4.1.1.20). Genes: lysA (B0I26_102232, A0A327YP27)
  meso-2,6-diaminopimelate + H(+) = L-lysine + CO2 [RHEA:15101]
